Cofactor and Prosthetic Group Biosynthesis in Hylemonella gracilis ATCC 19624
Subsystem of EMBL GEMs Hylemonella gracilis ATCC 19624, a genome-scale metabolic model of Hylemonella gracilis ATCC 19624. It holds 133 reactions and 114 genes.
The model file names no subsystems; reactions are grouped by the subsystem or pathway that their identifiers have in BiGG, VMH, KEGG or MetaCyc, so a group may be only a fragment of its pathway.

- Chorismate + L-Glutamine => 4-amino-4-deoxychorismate + L-Glutamate in the cytosol. 4-amino-4-deoxychorismate synthase (EC 2.6.1.85), no gene assigned.
- 4-amino-4-deoxychorismate => 4-Aminobenzoate + H+ + Pyruvate in the cytosol. 4-aminobenzoate synthase (EC 4.1.3.38), encoded by WP_006296098.1.
- 4-Aminobenzoate + 6-hydroxymethyl-dihydropterin pyrophosphate => Dihydropteroate + Diphosphate in the cytosol. Dihydropteroate synthase (EC 2.5.1.15), encoded by WP_039853486.1.
- ATP + Dihydropteroate + L-Glutamate => ADP + 7,8-Dihydrofolate + H+ + Phosphate in the cytosol. Dihydrofolate synthase (EC 6.3.2.17), encoded by WP_006297626.1.
- 7,8-Dihydrofolate + H+ + NADPH <=> NADP+ + 5,6,7,8-Tetrahydrofolate in the cytosol. Dihydrofolate reductase (EC 1.5.1.3), encoded by WP_006298869.1.
- Glyceraldehyde 3-phosphate + H+ + Pyruvate => CO2 + 1-deoxy-D-xylulose 5-phosphate in the cytosol. 1-deoxy-D-xylulose 5-phosphate synthase (EC 2.2.1.7), encoded by WP_006299371.1.
- 1-deoxy-D-xylulose 5-phosphate + H+ + NADPH => 2-C-methyl-D-erythritol 4-phosphate + NADP+ in the cytosol. 1-deoxy-D-xylulose reductoisomerase (EC 1.1.1.267), encoded by WP_006298649.1.
- 2-C-methyl-D-erythritol 4-phosphate + CTP + H+ => 4-(cytidine 5'-diphospho)-2-C-methyl-D-erythritol + Diphosphate in the cytosol. 2-C-methyl-D-erythritol 4-phosphate cytidylyltransferase (EC 2.7.7.60), encoded by WP_039853097.1.
- 4-(cytidine 5'-diphospho)-2-C-methyl-D-erythritol + ATP => 2-phospho-4-(cytidine 5'-diphospho)-2-C-methyl-D-erythritol + ADP + H+ in the cytosol. 4-(cytidine 5'-diphospho)-2-C-methyl-D-erythritol kinase (EC 2.7.1.148), encoded by WP_006296344.1.
- 2-phospho-4-(cytidine 5'-diphospho)-2-C-methyl-D-erythritol => 2-C-methyl-D-erythritol 2,4-cyclodiphosphate + CMP in the cytosol. 2-C-methyl-D-erythritol 2,4-cyclodiphosphate synthase (EC 4.6.1.12), encoded by WP_006298007.1.
- 2-C-methyl-D-erythritol 2,4-cyclodiphosphate + NADH => 1-hydroxy-2-methyl-2-(E)-butenyl 4-diphosphate + H2O + NAD+ in the cytosol. 2C-methyl-D-erythritol 2,4 cyclodiphosphate dehydratase, encoded by WP_006296678.1 or WP_006297976.1.
- H+ + 1-hydroxy-2-methyl-2-(E)-butenyl 4-diphosphate + NADH => Dimethylallyl diphosphate + H2O + NAD+ in the cytosol. 1-hydroxy-2-methyl-2-(E)-butenyl 4-diphosphate reductase (dmpp) (EC 1.17.1.2), encoded by WP_006297153.1 or WP_039853202.1.
- Dimethylallyl diphosphate + Isopentenyl diphosphate => Geranyl diphosphate + Diphosphate in the cytosol. Dimethylallyltranstransferase (EC 2.5.1.1), encoded by WP_081463571.1.
- Geranyl diphosphate + Isopentenyl diphosphate => Farnesyl diphosphate + Diphosphate in the cytosol. Geranyltranstransferase (EC 2.5.1.10), encoded by WP_006297075.1 or WP_081463571.1.
- Farnesyl diphosphate + H2O + Protoheme => Heme O + Diphosphate in the cytosol. Heme O synthase (EC 2.5.1.-), encoded by WP_006297785.1.
- Farnesyl diphosphate + 5 Isopentenyl diphosphate => All-trans-Octaprenyl diphosphate + 5 Diphosphate in the cytosol. Octaprenyl pyrophosphate synthase (EC 2.5.1.90), encoded by WP_006296172.1.
- 1,4-Dihydroxy-2-naphthoate + All-trans-Octaprenyl diphosphate => 2-Demethylmenaquinone 8 + CO2 + H+ + Diphosphate in the cytosol. 1,4-dihydroxy-2-naphthoate octaprenyltransferase, no gene assigned.
- 2-Demethylmenaquinone 8 + S-Adenosyl-L-methionine => S-Adenosyl-L-homocysteine + H+ + Menaquinone 8 in the cytosol. S-adenosylmethione:2-demethylmenaquinone methyltransferase, encoded by WP_006297467.1 or WP_006297762.1.
- L-Aspartate + Menaquinone 8 => H+ + Iminoaspartate + Menaquinol 8 in the cytosol. L-aspartate oxidase, encoded by WP_006298487.1.
- Dihydroxyacetone phosphate + Iminoaspartate => 2 H2O + Phosphate + Quinolinate in the cytosol. Quinolinate synthase (EC 2.5.1.72), encoded by WP_006296338.1.
- 2 H+ + 5-Phospho-alpha-D-ribose 1-diphosphate + Quinolinate => CO2 + Nicotinate D-ribonucleotide + Diphosphate in the cytosol. Nicotinate-nucleotide diphosphorylase (carboxylating) (EC 2.4.2.19), encoded by WP_006296337.1.
- 4-Hydroxybenzoate + All-trans-Octaprenyl diphosphate => 3-Octaprenyl-4-hydroxybenzoate + Diphosphate in the cytosol. Hydroxybenzoate octaprenyltransferase (EC 2.5.1.39), encoded by WP_006297892.1.
- 3-Octaprenyl-4-hydroxybenzoate + H+ => 2-Octaprenylphenol + CO2 in the cytosol. Octaprenyl-hydroxybenzoate decarboxylase (EC 4.1.1.98), no gene assigned.
- 2-Octaprenylphenol + 0.5 O2 => 2-Octaprenyl-6-hydroxyphenol in the cytosol. 2-Octaprenylphenol hydroxylase, encoded by WP_006296311.1.
- Farnesyl diphosphate + 8 Isopentenyl diphosphate => 8 Diphosphate + Undecaprenyl diphosphate in the cytosol. Undecaprenyl diphosphate synthase (EC 2.5.1, 2.5.1.31, 2.5.1.), encoded by WP_039853495.1.
- H+ + 1-hydroxy-2-methyl-2-(E)-butenyl 4-diphosphate + NADH => H2O + Isopentenyl diphosphate + NAD+ in the cytosol. 1-hydroxy-2-methyl-2-(E)-butenyl 4-diphosphate reductase (ipdp) (EC 1.17.1.2), encoded by WP_006297153.1 or WP_039853202.1.
- 1-deoxy-D-xylulose 5-phosphate + NAD+ + O-Phospho-4-hydroxy-L-threonine => CO2 + H+ + 2 H2O + NADH + Pyridoxine 5'-phosphate + Phosphate in the cytosol. Pyridoxine 5'-phosphate synthase, encoded by WP_006297219.1 and WP_006299339.1.
- O2 + Pyridoxine 5'-phosphate => Hydrogen peroxide + Pyridoxal 5'-phosphate in the cytosol. Pyridoxine 5'-phosphate oxidase (EC 1.4.3.5), encoded by WP_006298668.1 or WP_039852783.1.
- D-Alanine + Pyridoxal 5'-phosphate => Pyridoxamine 5'-phosphate + Pyruvate in the cytosol. D-alanine transaminase, encoded by WP_006297951.1.
- H2O + Pyridoxamine 5'-phosphate => Phosphate + Pyridoxamine in the cytosol. Hypothetical enyme (EC 3.1.3.74), no gene assigned.
- H2O + O2 + Pyridoxamine 5'-phosphate => Hydrogen peroxide + Ammonium + Pyridoxal 5'-phosphate in the cytosol. Pyridoxamine 5'-phosphate oxidase (EC 1.4.3.5), encoded by WP_006298668.1 or WP_039852783.1.
- L-Alanine + Pyridoxal 5'-phosphate => Pyridoxamine 5'-phosphate + Pyruvate in the cytosol. Alanine transaminase, encoded by WP_006297951.1.
- ATP + L-Cysteine + 1-deoxy-D-xylulose 5-phosphate + L-Tyrosine => 4-Methyl-5-(2-phosphoethyl)-thiazole + L-Alanine + AMP + CO2 + H+ + H2O + Diphosphate + 4-Hydroxy-benzyl alcohol in the cytosol. Thiazole phosphate synthesis, encoded by WP_039852377.1 or WP_039852449.1.
- 2-Methyl-4-amino-5-hydroxymethylpyrimidine diphosphate + 4-Methyl-5-(2-phosphoethyl)-thiazole + H+ => Diphosphate + Thiamin monophosphate in the cytosol. Thiamine-phosphate diphosphorylase (EC 2.5.1.3), encoded by WP_006296932.1 or WP_006296944.1.
- ATP + Thiamin monophosphate => ADP + Thiamine diphosphate in the cytosol. Thiamine-phosphate kinase (EC 2.7.4.16), encoded by WP_039852449.1.
- H2O + Thiamine diphosphate => H+ + Phosphate + Thiamin monophosphate in the cytosol. Thiamin pyrophosphatase (EC 3.6.1.15), encoded by WP_006297372.1.
- 2 H2O + Thiamine diphosphate => H+ + 2 Phosphate + Thiamin in the cytosol. Acidphosphatase (EC 3.1.3.2), no gene assigned.
- ATP + L-Cysteine + L-Glutamate => ADP + Gamma-L-Glutamyl-L-cysteine + H+ + Phosphate in the cytosol. Gamma-glutamylcysteine synthetase (EC 6.3.2.2), encoded by WP_006298473.1.
- ATP + Gamma-L-Glutamyl-L-cysteine + Glycine => ADP + Reduced glutathione + H+ + Phosphate in the cytosol. Glutathione synthetase (EC 6.3.2.3), encoded by WP_006297026.1.
- Formaldehyde + Reduced glutathione <=> Hydroxymethylglutathione in the cytosol. Formaldehyde glutathione ligase (spontaneous) (EC 4.4.1.22), spontaneous (no gene).
- Hydroxymethylglutathione + NAD+ <=> S-Formylglutathione + H+ + NADH in the cytosol. Formaldehyde dehydrogenase (EC 1.1.1, 1.1.1.284), no gene assigned.
- S-Formylglutathione + H2O => Formate + Reduced glutathione + H+ in the cytosol. S-Formylglutathione hydralase (EC 3.1.2.12), encoded by WP_006297909.1.
- Oxidized glutathione + H+ + NADPH <=> 2 Reduced glutathione + NADP+ in the cytosol. Glutathione oxidoreductase (EC 1.8.1.7), no gene assigned.
- ATP + L-Glutamate + TRNA (Glu) => AMP + L-Glutamyl-tRNA(Glu) + Diphosphate in the cytosol. Glutamyl-tRNA synthetase (EC 6.1.1.24), encoded by WP_039852797.1.
- L-Glutamyl-tRNA(Glu) + H+ + NADPH => L-Glutamate 1-semialdehyde + NADP+ + TRNA (Glu) in the cytosol. Glutamyl-tRNA reductase (EC 1.2.1.70), encoded by WP_006297777.1.
- L-Glutamate 1-semialdehyde <=> 5-Amino-4-oxopentanoate in the cytosol. Glutamate-1-semialdehyde aminotransferase (EC 5.4.3.8), encoded by WP_006298124.1.
- 2 5-Amino-4-oxopentanoate => H+ + 2 H2O + Porphobilinogen in the cytosol. Porphobilinogen synthase (EC 4.2.1.24), encoded by WP_039852952.1.
- H2O + 4 Porphobilinogen => Hydroxymethylbilane + 4 Ammonium in the cytosol. Hydroxymethylbilane synthase (EC 4.3.1.8), encoded by WP_006299203.1.
- Hydroxymethylbilane => H2O + Uroporphyrinogen III in the cytosol. Uroporphyrinogen-III synthase (EC 4.2.1.75), encoded by WP_006299202.1.
- 2 S-Adenosyl-L-methionine + Uroporphyrinogen III => 2 S-Adenosyl-L-homocysteine + Dihydrosirohydrochlorin + H+ in the cytosol. Uroporphyrinogen methyltransferase (EC 2.1.1.107), encoded by WP_006297120.1 or WP_006299201.1.
- Dihydrosirohydrochlorin + NAD+ => H+ + NADH + Sirohydrochlorin in the cytosol. Sirohydrochlorin dehydrogenase (NAD) (EC 1.3.1.76), encoded by WP_006297120.1.
- Fe2+ + Sirohydrochlorin => 3 H+ + Siroheme in the cytosol. Sirohydrochlorin ferrochelatase (EC 4.99.1.4), encoded by WP_006297120.1.
- 4 H+ + Uroporphyrinogen III => 4 CO2 + Coproporphyrinogen III in the cytosol. Uroporphyrinogen decarboxylase (uroporphyrinogen III) (EC 4.1.1.37), encoded by WP_006299524.1.
- Coproporphyrinogen III + 2 H+ + O2 => 2 CO2 + 2 H2O + Protoporphyrinogen IX in the cytosol. Coproporphyrinogen oxidase (O2 required) (EC 1.3.3.3), encoded by WP_006296060.1.
- 1.5 O2 + Protoporphyrinogen IX => 3 H2O + Protoporphyrin in the cytosol. Protoporphyrinogen oxidase (aerobic) (EC 1.3.3.4), encoded by WP_006297706.1 or WP_006297779.1.
- Fe2+ + Protoporphyrin => 2 H+ + Protoheme in the cytosol. Ferrochelatase (EC 4.99.1.1), encoded by WP_039852497.1.
- 2 S-Adenosyl-L-methionine + Coproporphyrinogen III => 2 CO2 + 2 5'-Deoxyadenosine + 2 L-Methionine + Protoporphyrinogen IX in the cytosol. Oxygen Independent coproporphyrinogen-III oxidase (EC 1.3.99.22), encoded by WP_006296270.1 or WP_006297475.1.
- 5'-Deoxyadenosine + H2O => 5'-deoxyribose + Adenine in the cytosol. 5'-deoxyadenosine nuclosidase, encoded by WP_006297368.1.
- L-Glutamate + 2-Oxo-3-hydroxy-4-phosphobutanoate <=> 2-Oxoglutarate + O-Phospho-4-hydroxy-L-threonine in the cytosol. O-Phospho-4-hydroxy-L-threonine:2-oxoglutarate aminotransferase (EC 2.6.1.52), encoded by WP_006297157.1.
- 2-Demethylmenaquinol 8 + S-Adenosyl-L-methionine => S-Adenosyl-L-homocysteine + H+ + Menaquinol 8 in the cytosol. S-adenosylmethione:2-demthylmenaquinole methyltransferase (menaquinone 8) (EC 2.1.1.163), encoded by WP_006297762.1.
- 5-amino-1-(5-phospho-D-ribosyl)imidazole + H2O => 4-Amino-2-methyl-5-phosphomethylpyrimidine + 2 Formate + 4 H+ in the cytosol. 4-amino-2-methyl-5-phosphomethylpyrimidine synthetase, encoded by WP_006298318.1.
- 4-Amino-2-methyl-5-phosphomethylpyrimidine + ATP => 2-Methyl-4-amino-5-hydroxymethylpyrimidine diphosphate + ADP in the cytosol. Phosphomethylpyrimidine kinase (EC 2.7.4.7), encoded by WP_006296932.1 or WP_006298125.1.
- 2-Methyl-4-amino-5-hydroxymethylpyrimidine diphosphate + H2O => 4-Amino-2-methyl-5-phosphomethylpyrimidine + H+ + Phosphate in the cytosol. 2-Methyl-4-amino-5-hydroxymethylpyrimidine diphosphatase, encoded by WP_006297372.1.
- 5-amino-1-(5-phospho-D-ribosyl)imidazole + H2O + NAD+ => 4-Amino-2-methyl-5-phosphomethylpyrimidine + 2 Formate + 3 H+ + NADH in the cytosol. 4-amino-2-methyl-5-phosphomethylpyrimidine synthetase, encoded by WP_006298318.1.
- L-Aspartate + Ubiquinone-8 => H+ + Iminoaspartate + Ubiquinol-8 in the cytosol. L-aspartate oxidase, encoded by WP_006298487.1.
- L-Aspartate + Fumarate => H+ + Iminoaspartate + Succinate in the cytosol. L-aspartate oxidase (EC 1.5.99), encoded by WP_006298487.1.
- L-Aspartate + O2 => H+ + Hydrogen peroxide + Iminoaspartate in the cytosol. L-aspartate oxidase (EC 1.4.3.16), encoded by WP_006298487.1.
- L-Cysteine + Dethiobiotin => L-Alanine + Biotin + 2 H+ in the cytosol. Biotin synthase (ala-L producing), encoded by WP_006298485.1.
- Dethiobiotin + 2 Sulfur <=> Biotin + Hydrogen sulfide in the cytosol. Biotin synthase (EC 2.8.1.6), no gene assigned.
- S-Adenosyl-L-methionine + Dethiobiotin + Sulfur => Biotin + 5'-Deoxyadenosine + H+ + L-Methionine in the cytosol. Biotin synthase (EC 2.8.1.6), encoded by WP_006298485.1.
- ATP + Cobinamide + H+ <=> Adenosyl cobinamide + Inorganic triphosphate in the cytosol. Cobinamide adenyltransferase (EC 2.5.1.17), encoded by WP_006298679.1.
- ATP + Cob(I)alamin + H+ <=> Adenosylcobalamin + Inorganic triphosphate in the cytosol. Cob(I)alamin adenosyltransferase (EC 2.5.1.17), encoded by WP_006298679.1.
- ATP + Cobinamide + H2O => Adenosyl cobinamide + Phosphate + Diphosphate in the cytosol. Cobinamide adenyltransferase, encoded by WP_006298679.1.
- ATP + Cob(I)alamin + H2O => Adenosylcobalamin + Phosphate + Diphosphate in the cytosol. Cob(I)alamin adenosyltransferase (EC 2.5.1.17), encoded by WP_006298679.1.
- GTP + H2O => Cyclic pyranopterin monophosphate + Diphosphate in the cytosol. Cyclic pyranopterin monophosphate synthase (EC 4.1.99.18), encoded by WP_006296544.1 and WP_006298996.1.
- Cyclic pyranopterin monophosphate + Cu2+ + 2 MoaD Protein with thiocarboxylate => 5 H+ + 2 MoaD Protein with carboxylate + Molybdopterin in the cytosol. Molybdopterin synthase, encoded by WP_006296783.1 and WP_006296785.1.
- ATP + H+ + MoaD Protein with carboxylate => MoaD Protein with bound AMP + Diphosphate in the cytosol. Molybdopterin synthase sulfurylase, encoded by WP_006296330.1.
- IscS with bound sulfur + MoaD Protein with bound AMP + NADH => AMP + IscS sulfur acceptor protein + MoaD Protein with thiocarboxylate + NAD+ in the cytosol. MoaD sulfuration (nadh, assumed), encoded by WP_006296785.1 and WP_039851872.1.
- L-Cysteine + IscS sulfur acceptor protein => L-Alanine + IscS with bound sulfur in the cytosol. ISC Cysteine desulfuration, encoded by WP_039851872.1.
- [2Fe-1S] desulfurated iron-sulfur cluster + IscS with bound sulfur + IscU scaffold protein => 4 H+ + IscS sulfur acceptor protein + IscU with bound [2Fe-2S] cluster in the cytosol. ISC [2Fe-2S] regeneration, encoded by WP_006296125.1 and WP_039851872.1.
- FADH2 + 2 Fe2+ + 2 IscS with bound sulfur + IscU with bound [2Fe-2S] cluster => FAD + 6 H+ + 2 IscS sulfur acceptor protein + IscU with two bound [2Fe-2S] clusters in the cytosol. ISC [2Fe-2S] Synthesis II, encoded by WP_006296125.1 and WP_006297290.1 and WP_039851872.1.
- FADH2 + 2 H+ + IscU with two bound [2Fe-2S] clusters => FAD + IscU with bound [4Fe-4S] cluster in the cytosol. ISC [4Fe-4S] Reduction, encoded by WP_006296125.1.
- 4 H+ + IscU with bound [4Fe-4S] cluster => [4Fe-4S] iron-sulfur cluster + IscU scaffold protein in the cytosol. ISC [4Fe-4S] Transfer, encoded by WP_006296124.1 and WP_006296125.1.
- [4Fe-4S] iron-sulfur cluster + 2 S-Adenosyl-L-methionine + H+ + NAD+ + Octanoate (protein bound) => [2Fe-2S] iron-sulfur cluster + 2 5'-Deoxyadenosine + 2 Fe2+ + Lipoate (protein bound) + 2 L-Methionine + NADH in the cytosol. Lipoate synthase, encoded by WP_006296743.1.
- [2Fe-2S] iron-sulfur cluster + S-Adenosyl-L-methionine + Dethiobiotin => [2Fe-1S] desulfurated iron-sulfur cluster + Biotin + 5'-Deoxyadenosine + H+ + L-Methionine in the cytosol. Biotin synthase, encoded by WP_006298485.1.
- 4 H+ + IscU with bound [2Fe-2S] cluster => [2Fe-2S] iron-sulfur cluster + IscU scaffold protein in the cytosol. ISC [2Fe-2S] Transfer, encoded by WP_006296124.1 and WP_006296125.1.
- ATP + H+ + Molybdopterin => Adenylated molybdopterin + Diphosphate in the cytosol. Molybdopterin adenylyltransferase (EC 2.7.7.75), encoded by WP_006296435.1.
- Molybdenum cofactor + Adenylated molybdopterin => AMP + Bis-molybdenum cofactor + Cu2+ in the cytosol. Bis-molybdenum cofactor synthase, encoded by WP_006296786.1.
- Bis-molybdenum cofactor + GTP + H+ => Bis-molybdopterin mono-guanine dinucleotide + Diphosphate in the cytosol. Bis-molybdopterin guanine dinucleotide synthase (single GDP), encoded by WP_006296543.1 or WP_006296787.1 or (WP_006296543.1 and WP_006296787.1).
- Bis-molybdopterin mono-guanine dinucleotide + GTP + H+ => Bis-molybdopterin guanine dinucleotide + Diphosphate in the cytosol. Bis-molybdopterin guanine dinucleotide synthase, encoded by WP_006296543.1 or WP_006296787.1 or (WP_006296543.1 and WP_006296787.1).
- 2 H+ + Molybdate + Adenylated molybdopterin => AMP + Cu2+ + H2O + Molybdenum cofactor in the cytosol. Molybdenum cofactor synthase, encoded by WP_006296786.1.
- D-Ribulose 5-phosphate => 3,4-dihydroxy-2-butanone 4-phosphate + Formate + H+ in the cytosol. 3,4-Dihydroxy-2-butanone-4-phosphate synthase (EC 4.1.99.12), encoded by WP_006297962.1 or WP_006298351.1.
- 4-(1-D-Ribitylamino)-5-aminouracil + 3,4-dihydroxy-2-butanone 4-phosphate => 6,7-Dimethyl-8-(1-D-ribityl)lumazine + 2 H2O + Phosphate in the cytosol. Riboflavin synthase (EC 2.5.1.78), encoded by WP_006299123.1 or (WP_006297961.1 and WP_006299123.1).
- 2 6,7-Dimethyl-8-(1-D-ribityl)lumazine => 4-(1-D-Ribitylamino)-5-aminouracil + Riboflavin in the cytosol. Riboflavin synthase (EC 2.5.1.9), encoded by WP_006297961.1 or WP_006297963.1 or (WP_006297961.1 and WP_006299123.1).
- ATP + Riboflavin => ADP + FMN + H+ in the cytosol. Riboflavin kinase (EC 2.7.1.26), encoded by WP_006298291.1 or WP_006299297.1.
- ATP + FMN + H+ => FAD + Diphosphate in the cytosol. FMN adenylyltransferase (EC 2.7.7.2), encoded by WP_006299297.1.
- FMN + H+ + NADH => Reduced FMN + NAD+ in the cytosol. FMN reductase (EC 1.5.1.42), encoded by WP_006296901.1 or WP_006298578.1.
- FMN + H+ + NADPH => Reduced FMN + NADP+ in the cytosol. FMN reductase (EC 1.5.1.39), encoded by WP_006296901.1.
- H+ + O-Succinylbenzoyl-CoA => 1,4-dihydroxy-2-napthoyl-CoA + H2O in the cytosol. 1,4-dihydroxy-2-napthoyl-CoA synthase, no gene assigned.
- 1,4-dihydroxy-2-napthoyl-CoA + H2O => CoA + 1,4-Dihydroxy-2-naphthoate + H+ in the cytosol. 1,4-dihydroxy-2-napthoyl-CoA thioesterase, encoded by WP_006297966.1.
- D-Erythrose 4-phosphate + H2O + NAD+ <=> 4-Phospho-D-erythronate + 2 H+ + NADH in the cytosol. Erythrose 4-phosphate dehydrogenase (EC 1.2.1.72), encoded by WP_006299014.1.
- 4-Phospho-D-erythronate + NAD+ <=> H+ + NADH + 2-Oxo-3-hydroxy-4-phosphobutanoate in the cytosol. Erythronate 4-phosphate (4per) dehydrogenase (EC 1.1.1.290), no gene assigned.
- ATP + GDP => AMP + H+ + Guanosine 3',5'-bis(diphosphate) in the cytosol. GDP diphosphokinase (EC 2.7.6.5), encoded by WP_081463399.1 or WP_081463405.1.
- H2O + Guanosine 3',5'-bis(diphosphate) => GDP + Diphosphate in the cytosol. Guanosine-3',5'-bis(diphosphate) 3'-diphosphatase (EC 3.1.7.2), encoded by WP_081463405.1.
- GTP + H2O => 2-Amino-4-hydroxy-6-(erythro-1,2,3-trihydroxypropyl)dihydropteridine triphosphate + Formate + H+ in the cytosol. GTP cyclohydrolase I (EC 3.5.4.16), encoded by WP_006296327.1.
- 2-Amino-4-hydroxy-6-(erythro-1,2,3-trihydroxypropyl)dihydropteridine triphosphate + H2O => Dihydroneopterin monophosphate + H+ + Diphosphate in the cytosol. Dihydroneopterin triphosphate pyrophosphatase (EC 3.6.1.67), encoded by WP_006296167.1 or WP_006296180.1 or WP_006296320.1 or WP_006299105.1 or WP_081463408.1.
- Dihydroneopterin monophosphate + H2O => Dihydroneopterin + Phosphate in the cytosol. Dihydroneopterin monophosphate dephosphorylase (EC 3.6.1.-), encoded by WP_006296167.1 or WP_006299105.1 or WP_081463408.1.
- Dihydroneopterin <=> 6-hydroxymethyl dihydropterin + Glycolaldehyde in the cytosol. Dihydroneopterin aldolase reversible (EC 4.1.2.25), no gene assigned.
- 6-hydroxymethyl dihydropterin + ATP => 6-hydroxymethyl-dihydropterin pyrophosphate + AMP + H+ in the cytosol. 6-hydroxymethyl-dihydropterin pyrophosphokinase (EC 2.7.6.3), encoded by WP_006296253.1.
- GTP + 3 H2O => 2,5-Diamino-6-(ribosylamino)-4-(3H)-pyrimidinone 5'-phosphate + Formate + 2 H+ + Diphosphate in the cytosol. GTP cyclohydrolase II (25drapp) (EC 3.5.4.25), no gene assigned.
- 2,5-Diamino-6-(ribosylamino)-4-(3H)-pyrimidinone 5'-phosphate + H+ + H2O => 5-Amino-6-(5'-phosphoribosylamino)uracil + Ammonium in the cytosol. Diaminohydroxyphosphoribosylaminopryrimidine deaminase (25drapp) (EC 3.5.4.26), encoded by WP_006297958.1.
- 5-Amino-6-(5'-phosphoribosylamino)uracil + H+ + NADPH => 5-Amino-6-(5'-phosphoribitylamino)uracil + NADP+ in the cytosol. 5-amino-6-(5-phosphoribosylamino)uracil reductase (EC 1.1.1.193), encoded by WP_006297958.1.
- 5-Amino-6-(5'-phosphoribitylamino)uracil + H2O => 4-(1-D-Ribitylamino)-5-aminouracil + Phosphate in the cytosol. Pyrimidine phosphatase (EC 3.1.3.-), no gene assigned.
- ATP + GTP => AMP + Guanosine 3'-diphosphate 5'-triphosphate + H+ in the cytosol. GTP diphosphokinase (EC 2.7.6.5), encoded by WP_081463399.1.
- Guanosine 3'-diphosphate 5'-triphosphate + H2O => GTP + Diphosphate in the cytosol. Guanosine 3'-diphosphate 5'-triphosphate 3'-diphosphatase (EC 3.1.7.2), encoded by WP_081463405.1.
- 4-Methyl-5-(2-hydroxyethyl)-thiazole + ATP => 4-Methyl-5-(2-phosphoethyl)-thiazole + ADP + H+ in the cytosol. Hydroxyethylthiazole kinase (EC 2.7.1.50), no gene assigned.
- 4-Amino-5-hydroxymethyl-2-methylpyrimidine + ATP => 4-Amino-2-methyl-5-phosphomethylpyrimidine + ADP + H+ in the cytosol. Hydroxymethylpyrimidine kinase (ATP) (EC 2.7.1.49), encoded by WP_006296932.1 or WP_006298125.1.
- H+ + Octanoyl-ACP (n-C8:0ACP) => Acyl carrier protein + Octanoate (protein bound) in the cytosol. Lipoyl(octanoyl) transferase, encoded by WP_081463426.1.
- 3-Methyl-2-oxobutanoate + H2O + 5,10-Methylenetetrahydrofolate => 2-Dehydropantoate + 5,6,7,8-Tetrahydrofolate in the cytosol. 3-methyl-2-oxobutanoate hydroxymethyltransferase (EC 2.1.2.11), encoded by WP_039853355.1.
- 2-Dehydropantoate + H+ + NADPH => NADP+ + (R)-Pantoate in the cytosol. 2-dehydropantoate 2-reductase (EC 1.1.1.169), encoded by WP_006298228.1.
- Beta-Alanine + ATP + (R)-Pantoate => AMP + H+ + (R)-Pantothenate + Diphosphate in the cytosol. Pantothenate synthase (EC 6.3.2.1), encoded by WP_006298429.1.
- ATP + (R)-Pantothenate => D-4'-Phosphopantothenate + ADP + H+ in the cytosol. Pantothenate kinase (EC 2.7.1.33), encoded by WP_006297854.1.
- D-4'-Phosphopantothenate + CTP + L-Cysteine => N-((R)-4-Phosphopantothenoyl)-L-cysteine + CMP + H+ + Diphosphate in the cytosol. Phosphopantothenate-cysteine ligase (EC 6.3.2.5), encoded by WP_006296023.1.
- N-((R)-4-Phosphopantothenoyl)-L-cysteine + H+ => CO2 + Pantetheine 4'-phosphate in the cytosol. Phosphopantothenoylcysteine decarboxylase (EC 4.1.1.36), encoded by WP_006296023.1.
- ATP + H+ + Pantetheine 4'-phosphate => Dephospho-CoA + Diphosphate in the cytosol. Pantetheine-phosphate adenylyltransferase (EC 2.7.7.3), encoded by WP_006296339.1.
- ATP + Dephospho-CoA => ADP + CoA + H+ in the cytosol. Dephospho-CoA kinase (EC 2.7.1.24), encoded by WP_006296175.1.
- H2O + NAD+ => AMP + 2 H+ + NMN in the cytosol. NAD diphosphatase (EC 3.6.1.9), encoded by WP_006296968.1 or WP_006297312.1.
- ATP + H+ + NMN => NAD+ + Diphosphate in the cytosol. Nicotinamide-nucleotide adenylyltransferase (EC 2.7.7.18), encoded by WP_006296061.1.
- ATP + NAD+ => ADP + H+ + NADP+ in the cytosol. NAD kinase (EC 2.7.1.23), encoded by WP_006296350.1.
- ATP + Deamino-NAD+ + Ammonium => AMP + H+ + NAD+ + Diphosphate in the cytosol. NAD synthase (nh3) (EC 6.3.1.5), encoded by WP_006297373.1 or WP_006298396.1.
- H2O + Nicotinamide => Nicotinate + Ammonium in the cytosol. Nicotinamidase (EC 3.5.1.19), encoded by WP_006296381.1 or WP_006297079.1 or WP_006297906.1 or WP_006298145.1 or WP_039853128.1.
- ATP + Pyridoxal => ADP + H+ + Pyridoxal 5'-phosphate in the cytosol. Pyridoxal kinase (EC 2.7.1.35), no gene assigned.
- ATP + N Ribosylnicotinamide C11H15N2O5 => ADP + H+ + NMN in the cytosol. Ribosylnicotinamide kinase (EC 2.7.1.22), encoded by WP_006296094.1.

Genes: WP_006297372.1, WP_006297368.1, WP_006296098.1, WP_006297951.1, WP_006297762.1, WP_006297467.1, WP_006298318.1, WP_006297958.1, WP_006298487.1, WP_006296786.1, WP_006296543.1, WP_006296787.1, WP_006298485.1, WP_006298679.1, WP_006296344.1, WP_006296544.1, WP_006298996.1, WP_006296060.1, WP_006296270.1, WP_006297475.1, WP_006297962.1, WP_006298351.1, WP_006298869.1, WP_006297626.1, WP_006297966.1, WP_039853486.1, WP_081463571.1, WP_006297153.1, WP_039853202.1, WP_006296167.1, WP_006299105.1, WP_081463408.1, WP_006296180.1, WP_006296320.1, WP_006296175.1, WP_006298228.1, WP_006298649.1, WP_006299371.1, WP_006299014.1, WP_039852497.1, WP_006299297.1, WP_006296901.1, WP_006298578.1, WP_006298124.1, WP_081463399.1, WP_081463405.1, WP_006298473.1, WP_006297777.1, WP_039852797.1, WP_006297075.1, WP_006297026.1, WP_006296327.1, WP_006297892.1, WP_006297785.1, WP_006299203.1, WP_006296932.1, WP_006298125.1, WP_006296253.1, WP_006296125.1, WP_039851872.1, WP_006297290.1, WP_006296124.1, WP_081463426.1, WP_006296743.1, WP_006296678.1, WP_006297976.1, WP_006298007.1, WP_039853097.1, WP_006296785.1, WP_039853355.1, WP_006296435.1, WP_006296783.1, WP_006296330.1, WP_006296968.1, WP_006297312.1, WP_006296350.1, WP_006297373.1, WP_006298396.1, WP_006296061.1, WP_006296381.1, WP_006297079.1, WP_006297906.1, WP_006298145.1, WP_039853128.1, WP_006296337.1, WP_006296172.1, WP_006297157.1, WP_006296311.1, WP_006298429.1, WP_006298668.1, WP_039852783.1, WP_006297219.1, WP_006299339.1, WP_006297854.1, WP_039852952.1, WP_006296023.1, WP_006297706.1, WP_006297779.1, WP_006296339.1, WP_006296338.1, WP_006298291.1, WP_006299123.1, WP_006297961.1, WP_006297963.1, WP_006296094.1, WP_006297909.1, WP_006297120.1, WP_039852377.1, WP_039852449.1, WP_006296944.1, WP_039853495.1, WP_006299201.1, WP_006299202.1, WP_006299524.1